1,4-dihydroxy-2-naphthoate biosynthesis in Halalkalicoccus paucihalophilus

Class: Quinol/quinone metabolism. Proteins placed by automatic annotation (unreviewed entries).

Sub-pathway: 1,4-dihydroxy-2-naphthoate from chorismate
Step 2 of 7: 2-succinyl-5-enolpyruvyl-6-hydroxy-3-cyclohexene-1-carboxylic-acid synthase (EC 2.2.1.9). Genes: menD (HAPAU_19390, A0A151AGR4)
  isochorismate + 2-oxoglutarate + H(+) = 5-enolpyruvoyl-6-hydroxy-2-succinyl-cyclohex-3-ene-1-carboxylate + CO2 [RHEA:25593]
Step 4 of 7: o-succinylbenzoate synthase (EC 4.2.1.113). Genes: gad_3 (HAPAU_19440, A0A151AGQ5)
  (1R,6R)-6-hydroxy-2-succinyl-cyclohexa-2,4-diene-1-carboxylate = 2-succinylbenzoate + H2O [RHEA:10196]
Step 6 of 7: 1,4-dihydroxy-2-naphthoyl-CoA synthase (EC 4.1.3.36). Genes: menB (HAPAU_19400, A0A151AH14)
  2-succinylbenzoyl-CoA + H(+) = 1,4-dihydroxy-2-naphthoyl-CoA + H2O [RHEA:26562]
